Cofactor and Prosthetic Group Biosynthesis in Lactobacillus crustorum MN047
Subsystem of EMBL GEMs Lactobacillus crustorum MN047, a genome-scale metabolic model of Lactobacillus crustorum MN047. It holds 56 reactions and 39 genes.
The model file names no subsystems; reactions are grouped by the subsystem or pathway that their identifiers have in BiGG, VMH, KEGG or MetaCyc, so a group may be only a fragment of its pathway.

1. Acyl-carrier protein synthase (ACPS1), EC 2.7.8.7
   Apoprotein + CoA → Acyl carrier protein + H+ + Adenosine 3',5'-bisphosphate  (cytosol)
   Genes: WP_057866640.1

2. 4-aminobenzoate synthase (ADCL), EC 4.1.3.38
   4-amino-4-deoxychorismate → 4-Aminobenzoate + H+ + Pyruvate  (cytosol)
   Genes: WP_075888285.1

3. S-adenosylmethione:2-demthylmenaquinole methyltransferase (menaquinone 8) (AMMQLT8), EC 2.1.1.163
   2-Demethylmenaquinol 8 + S-Adenosyl-L-methionine → S-Adenosyl-L-homocysteine + H+ + Menaquinol 8  (cytosol)

4. Biotin synthase (BTS3r), EC 2.8.1.6
   Dethiobiotin + 2 Sulfur ⇌ Biotin + Hydrogen sulfide  (cytosol)

5. Dihydrofolate synthase (DHFS), EC 6.3.2.17
   ATP + Dihydropteroate + L-Glutamate → ADP + 7,8-Dihydrofolate + H+ + Phosphate  (cytosol)
   Genes: WP_057867410.1

6. Dihydrofolate reductase (DHFR), EC 1.5.1.3
   7,8-Dihydrofolate + H+ + NADPH ⇌ NADP+ + 5,6,7,8-Tetrahydrofolate  (cytosol)
   Genes: WP_057868157.1

7. Glutathione oxidoreductase (GTHOr), EC 1.8.1.7
   Oxidized glutathione + H+ + NADPH ⇌ 2 Reduced glutathione + NADP+  (cytosol)
   Genes: WP_057866794.1 or WP_075887532.1

8. GTP cyclohydrolase I (GTPCI), EC 3.5.4.16
   GTP + H2O → 2-Amino-4-hydroxy-6-(erythro-1,2,3-trihydroxypropyl)dihydropteridine triphosphate + Formate + H+  (cytosol)

9. Dihydroneopterin triphosphate pyrophosphatase (DNTPPA), EC 3.6.1.67
   2-Amino-4-hydroxy-6-(erythro-1,2,3-trihydroxypropyl)dihydropteridine triphosphate + H2O → Dihydroneopterin monophosphate + H+ + Diphosphate  (cytosol)
   Genes: WP_057866905.1

10. Dihydroneopterin monophosphate dephosphorylase (DNMPPA), EC 3.6.1.-
   Dihydroneopterin monophosphate + H2O → Dihydroneopterin + Phosphate  (cytosol)
   Genes: WP_057866905.1 or WP_057868108.1

11. GTP diphosphokinase (GTPDPK), EC 2.7.6.5
   ATP + GTP → AMP + Guanosine 3'-diphosphate 5'-triphosphate + H+  (cytosol)
   Genes: WP_057867480.1 or WP_075887652.1

12. Guanosine 3'-diphosphate 5'-triphosphate 3'-diphosphatase (GDPTPDP), EC 3.1.7.2
   Guanosine 3'-diphosphate 5'-triphosphate + H2O → GTP + Diphosphate  (cytosol)

13. Isochorismate synthase (ICHORS), EC 5.4.4.2
   Chorismate ⇌ Isochorismate  (cytosol)

14. Isopentenyl-diphosphate D-isomerase (IPDDI), EC 5.3.3.2
   Isopentenyl diphosphate ⇌ Dimethylallyl diphosphate  (cytosol)
   Genes: WP_075887670.1

15. Dimethylallyltranstransferase (DMATT), EC 2.5.1.1
   Dimethylallyl diphosphate + Isopentenyl diphosphate → Geranyl diphosphate + Diphosphate  (cytosol)
   Genes: WP_075887572.1

16. Geranyltranstransferase (GRTT), EC 2.5.1.10
   Geranyl diphosphate + Isopentenyl diphosphate → Farnesyl diphosphate + Diphosphate  (cytosol)
   Genes: WP_075887572.1

17. Octaprenyl pyrophosphate synthase (OCTDPS), EC 2.5.1.90
   Farnesyl diphosphate + 5 Isopentenyl diphosphate → All-trans-Octaprenyl diphosphate + 5 Diphosphate  (cytosol)

18. 1,4-dihydroxy-2-naphthoate octaprenyltransferase (DHNAOT)
   1,4-Dihydroxy-2-naphthoate + All-trans-Octaprenyl diphosphate → 2-Demethylmenaquinone 8 + CO2 + H+ + Diphosphate  (cytosol)
   Genes: WP_057867009.1

19. 3-methyl-2-oxobutanoate hydroxymethyltransferase (MOHMT), EC 2.1.2.11
   3-Methyl-2-oxobutanoate + H2O + 5,10-Methylenetetrahydrofolate → 2-Dehydropantoate + 5,6,7,8-Tetrahydrofolate  (cytosol)

20. 2-dehydropantoate 2-reductase (DPR), EC 1.1.1.169
   2-Dehydropantoate + H+ + NADPH → NADP+ + (R)-Pantoate  (cytosol)
   Genes: WP_075887416.1

21. Pantothenate synthase (PANTS), EC 6.3.2.1
   Beta-Alanine + ATP + (R)-Pantoate → AMP + H+ + (R)-Pantothenate + Diphosphate  (cytosol)

22. Pantothenate kinase (PNTK), EC 2.7.1.33
   ATP + (R)-Pantothenate → D-4'-Phosphopantothenate + ADP + H+  (cytosol)
   Genes: WP_075888201.1

23. Phosphopantothenate-cysteine ligase (PPNCL2), EC 6.3.2.5
   D-4'-Phosphopantothenate + CTP + L-Cysteine → N-((R)-4-Phosphopantothenoyl)-L-cysteine + CMP + H+ + Diphosphate  (cytosol)
   Genes: WP_075887513.1

24. Phosphopantothenoylcysteine decarboxylase (PPCDC), EC 4.1.1.36
   N-((R)-4-Phosphopantothenoyl)-L-cysteine + H+ → CO2 + Pantetheine 4'-phosphate  (cytosol)
   Genes: WP_075887513.1

25. Pantetheine-phosphate adenylyltransferase (PTPATi), EC 2.7.7.3
   ATP + H+ + Pantetheine 4'-phosphate → Dephospho-CoA + Diphosphate  (cytosol)
   Genes: WP_075887775.1

26. Dephospho-CoA kinase (DPCOAK), EC 2.7.1.24
   ATP + Dephospho-CoA → ADP + CoA + H+  (cytosol)
   Genes: WP_057867860.1

27. NAD diphosphatase (NADDP), EC 3.6.1.9
   H2O + NAD+ → AMP + 2 H+ + NMN  (cytosol)
   Genes: WP_075887975.1

28. Nicotinamide-nucleotide adenylyltransferase (NMNAT), EC 2.7.7.18
   ATP + H+ + NMN → NAD+ + Diphosphate  (cytosol)
   Genes: WP_075887557.1

29. NAD kinase (NADK), EC 2.7.1.23
   ATP + NAD+ → ADP + H+ + NADP+  (cytosol)
   Genes: WP_075887924.1

30. NADP phosphatase (NADPPPS), EC 3.1.3.-
   H2O + NADP+ → NAD+ + Phosphate  (cytosol)

31. NAD synthase (nh3) (NADS1), EC 6.3.1.5
   ATP + Deamino-NAD+ + Ammonium → AMP + H+ + NAD+ + Diphosphate  (cytosol)
   Genes: WP_075887986.1

32. Nicotinamidase (NNAM), EC 3.5.1.19
   H2O + Nicotinamide → Nicotinate + Ammonium  (cytosol)
   Genes: WP_057866484.1 or WP_057867019.1

33. Riboflavin kinase (RBFK), EC 2.7.1.26
   ATP + Riboflavin → ADP + FMN + H+  (cytosol)
   Genes: WP_057866788.1

34. FMN adenylyltransferase (FMNAT), EC 2.7.7.2
   ATP + FMN + H+ → FAD + Diphosphate  (cytosol)
   Genes: WP_057866788.1

35. FMN reductase (FMNRx), EC 1.5.1.42
   FMN + H+ + NADH → Reduced FMN + NAD+  (cytosol)
   Genes: WP_057866546.1 or WP_075887361.1

36. FMN reductase (FMNRx2), EC 1.5.1.39
   FMN + H+ + NADPH → Reduced FMN + NADP+  (cytosol)
   Genes: WP_057866546.1

37. O-succinylbenzoate-CoA synthase (SUCBZS), EC 4.2.1.113
   2-Succinyl-6-hydroxy-2,4-cyclohexadiene-1-carboxylate → H2O + O-Succinylbenzoate  (cytosol)
   Genes: WP_083656882.1

38. O-succinylbenzoate-CoA ligase (SUCBZL), EC 6.2.1.26
   ATP + CoA + O-Succinylbenzoate → AMP + Diphosphate + O-Succinylbenzoyl-CoA  (cytosol)
   Genes: WP_075888065.1

39. Naphthoate synthase (NPHS), EC 4.1.3.36
   O-Succinylbenzoyl-CoA → CoA + 1,4-Dihydroxy-2-naphthoate  (cytosol)

40. Thiamine kinase (TMK), EC 2.7.1.89
   ATP + Thiamin → ADP + H+ + Thiamin monophosphate  (cytosol)

41. Thiamine-phosphate kinase (TMPK), EC 2.7.4.16
   ATP + Thiamin monophosphate → ADP + Thiamine diphosphate  (cytosol)

42. 2-Methyl-4-amino-5-hydroxymethylpyrimidine diphosphatase (2MAHMP)
   2-Methyl-4-amino-5-hydroxymethylpyrimidine diphosphate + H2O → 4-Amino-2-methyl-5-phosphomethylpyrimidine + H+ + Phosphate  (cytosol)
   Genes: WP_075887742.1 or WP_075888346.1

43. Phosphomethylpyrimidine kinase (PMPK), EC 2.7.4.7
   4-Amino-2-methyl-5-phosphomethylpyrimidine + ATP → 2-Methyl-4-amino-5-hydroxymethylpyrimidine diphosphate + ADP  (cytosol)
   Genes: WP_057867058.1

44. 5'-deoxyadenosine nuclosidase (5DOAN)
   5'-Deoxyadenosine + H2O → 5'-deoxyribose + Adenine  (cytosol)
   Genes: WP_057867435.1

45. D-alanine transaminase (ALATA_D2)
   D-Alanine + Pyridoxal 5'-phosphate → Pyridoxamine 5'-phosphate + Pyruvate  (cytosol)
   Genes: WP_075887816.1

46. Hypothetical enyme (HYPOE), EC 3.1.3.74
   H2O + Pyridoxamine 5'-phosphate → Phosphate + Pyridoxamine  (cytosol)
   Genes: WP_075887467.1

47. Pyridoxamine 5'-phosphate oxidase (PYAM5PO), EC 1.4.3.5
   H2O + O2 + Pyridoxamine 5'-phosphate → Hydrogen peroxide + Ammonium + Pyridoxal 5'-phosphate  (cytosol)

48. Alanine transaminase (ALATA_L2)
   L-Alanine + Pyridoxal 5'-phosphate → Pyridoxamine 5'-phosphate + Pyruvate  (cytosol)
   Genes: WP_075887816.1

49. Pyridoxal 5-phosphate phosphatase (PYDXPP), EC 3.1.3.74
   H2O + Pyridoxal 5'-phosphate → Phosphate + Pyridoxal  (cytosol)
   Genes: WP_075887467.1 or WP_075887470.1 or WP_075887742.1 or WP_075888346.1

50. Pyridoxal kinase (PYDXK), EC 2.7.1.35
   ATP + Pyridoxal → ADP + H+ + Pyridoxal 5'-phosphate  (cytosol)

51. Biotin synthase (BTS5)
   [2Fe-2S] iron-sulfur cluster + S-Adenosyl-L-methionine + Dethiobiotin → [2Fe-1S] desulfurated iron-sulfur cluster + Biotin + 5'-Deoxyadenosine + H+ + L-Methionine  (cytosol)

52. ISC [2Fe-2S] regeneration (I2FE2SR)
   [2Fe-1S] desulfurated iron-sulfur cluster + IscS with bound sulfur + IscU scaffold protein → 4 H+ + IscS sulfur acceptor protein + IscU with bound [2Fe-2S] cluster  (cytosol)
   Genes: (WP_057867407.1 and WP_075887224.1) or (WP_075887224.1 and WP_075887783.1)

53. ISC Cysteine desulfuration (ICYSDS)
   L-Cysteine + IscS sulfur acceptor protein → L-Alanine + IscS with bound sulfur  (cytosol)
   Genes: WP_057867407.1 or WP_075887783.1

54. ISC [2Fe-2S] Transfer (I2FE2ST)
   4 H+ + IscU with bound [2Fe-2S] cluster → [2Fe-2S] iron-sulfur cluster + IscU scaffold protein  (cytosol)
   Genes: WP_075887224.1 and WP_075887783.1

55. Pyridoxine 5-phosphate phosphatase (PDXPP), EC 3.1.3.74
   H2O + Pyridoxine 5'-phosphate → Phosphate + Pyridoxine  (cytosol)
   Genes: WP_075887467.1 or WP_075887470.1

56. Pyridoxine kinase (PYDXNK), EC 2.7.1.35
   ATP + Pyridoxine → ADP + H+ + Pyridoxine 5'-phosphate  (cytosol)

Genes: WP_075887742.1, WP_075888346.1, WP_057867435.1, WP_057866640.1, WP_075888285.1, WP_075887816.1, WP_057868157.1, WP_057867410.1, WP_057867009.1, WP_075887572.1, WP_057866905.1, WP_057868108.1, WP_057867860.1, WP_075887416.1, WP_057866788.1, WP_057866546.1, WP_075887361.1, WP_057866794.1, WP_075887532.1, WP_057867480.1, WP_075887652.1, WP_075887467.1, WP_057867407.1, WP_075887224.1, WP_075887783.1, WP_075887670.1, WP_075887975.1, WP_075887924.1, WP_075887986.1, WP_075887557.1, WP_057866484.1, WP_057867019.1, WP_075887470.1, WP_057867058.1, WP_075888201.1, WP_075887513.1, WP_075887775.1, WP_075888065.1, WP_083656882.1